# Naphthalene degradation - Zophobihabitans entericus
KEGG pathway orb00626
Organism: Zophobihabitans entericus (Prokaryotes > Bacteria > other Gammaproteobacteria > Zophobihabitans)
The steps and any description are KEGG's general ones. This genome's genes are matched to them by orthology.
Class: Metabolism > Xenobiotics biodegradation and metabolism

[Reactions]
* 1-Hydroxymethylnaphthalene => 1-Naphthaldehyde. 1-Hydroxymethylnaphthalene + NAD+ <=> 1-Naphthaldehyde + NADH + H+ (R06917, EC 1.1.1.1). Catalysed by acetaldehyde dehydrogenase / alcohol dehydrogenase: adhE (IPMB12_03430).
* (2-Naphthyl)methanol => 2-Naphthaldehyde. (2-Naphthyl)methanol + NAD+ <=> 2-Naphthaldehyde + NADH + H+ (R06927, EC 1.1.1.1). Catalysed by acetaldehyde dehydrogenase / alcohol dehydrogenase: adhE.
